CTP biosynthesis via de novo pathway in Dokdonia sinensis

Class: Pyrimidine metabolism. Proteins placed by automatic annotation (unreviewed entries).

Sub-pathway: UDP from UMP (UMPK route)
Step 1 of 1: UMP kinase (EC 2.7.4.22). Genes: pyrH (EAX61_09130, A0A3M0G564)
  UMP + ATP = UDP + ADP [RHEA:24400]

Sub-pathway: CTP from UDP
Step 2 of 2: CTP synthase (glutamine hydrolyzing) (EC 6.3.4.2). Genes: pyrG (EAX61_00300, A0A3M0GGR0)
  UTP + L-glutamine + ATP + H2O = CTP + L-glutamate + ADP + phosphate + 2 H(+) [RHEA:26426]
  L-glutamine + H2O = L-glutamate + NH4(+) [RHEA:15889]
  UTP + NH4(+) + ATP = CTP + ADP + phosphate + 2 H(+) [RHEA:16597]
